# Bacterial chemotaxis - Xanthomonas euvesicatoria pv. citrumelo F1
KEGG pathway xax02030
Organism: Xanthomonas euvesicatoria pv. citrumelo F1 (Prokaryotes > Bacteria > other Gammaproteobacteria > Xanthomonas)
Derived from the reference map by orthology, which does not show that the pathway is active here.
Class: Cellular Processes > Cell motility

Chemotaxis is the process by which cells sense chemical gradients in their environment and then move towards more favorable conditions. In chemotaxis, events at the receptors control autophosphorylation of the CheA histidine kinase, and the phosphohistidine is the substrate for the response regulator CheY, which catalyzes the transfer of the phosphoryl group to a conserved aspartate. The resulting CheY-P can interact with the switch mechanism in the motor. This interaction causes a change in behavior, such as in direction or speed of rotation of flagella.

[Interactions and regulation (reference wiring, genes placed by orthology)]
* cheA/cheA3 activates cheY, cheB/cheB2/cheR4 and XACM_2012 [cheV] by phosphorylation.
* cheB/cheB2/cheR4 activates and inhibits mcp group (mcp, XACM_0614 [mcp], XACM_1288 [mcp], XACM_1685 [mcp], XACM_1768 [mcp], XACM_1913 [mcp], XACM_1918 [mcp], XACM_1919 [mcp], XACM_1920 [mcp], XACM_1921 [mcp], XACM_1922 [mcp], XACM_1923 [mcp], XACM_1925 [mcp], XACM_1926 [mcp], XACM_1927 [mcp], XACM_1929 [mcp], XACM_1930 [mcp], XACM_1932 [mcp], XACM_1933 [mcp], XACM_2022 [mcp], XACM_2262 [mcp], XACM_2807 [mcp], XACM_3051 [mcp], XACM_3123 [mcp], XACM_3340 [mcp]) by demethylation.
* mcp group activates the complex of cheW1 group (cheW1, cheW, cheW2, cheW3) + cheA/cheA3.
* cheY acts indirectly on the complex of fliN + fliM + fliG.
* The complex of fliN + fliM + fliG acts indirectly on the complex of motC/motA2 + motB.
* cheD activates mcp group.
* cheR1 group (cheR1, cheR, cheR3, cheR4) activates and inhibits mcp group by methylation.
* cheZ inhibits cheY by dephosphorylation.
* fliN inhibits cheY by dephosphorylation.

[Genes]
* XACM_0614: methyl-accepting chemotaxis protein [K03406]
* XACM_1288: methyl-accepting chemotaxis protein [K03406]
* XACM_1685: methyl-accepting chemotaxis protein [K03406]
* XACM_1768: chemotaxis protein [K03406]
* XACM_1913: methyl-accepting chemotaxis protein [K03406]
* XACM_1918: methyl-accepting chemotaxis protein [K03406]
* XACM_1919: methyl-accepting chemotaxis protein [K03406]
* XACM_1920: methyl-accepting chemotaxis protein [K03406]
* XACM_1921: methyl-accepting chemotaxis protein [K03406]
* XACM_1922: methyl-accepting chemotaxis protein [K03406]
* XACM_1923: methyl-accepting chemotaxis protein [K03406]
* XACM_1925: methyl-accepting chemotaxis protein [K03406]
* XACM_1926: methyl-accepting chemotaxis protein [K03406]
* XACM_1927: methyl-accepting chemotaxis protein [K03406]
* XACM_1929: methyl-accepting chemotaxis protein [K03406]
* XACM_1930: methyl-accepting chemotaxis protein [K03406]
* XACM_1932: methyl-accepting chemotaxis protein [K03406]
* XACM_1933: methyl-accepting chemotaxis protein [K03406]
* XACM_2022: methyl-accepting chemotaxis protein [K03406]
* XACM_2262: methyl-accepting chemotaxis protein [K03406]
* mcp (XACM_2427): methyl-accepting chemotaxis protein [K03406]
* XACM_2807: methyl-accepting chemotaxis protein [K03406]
* XACM_3051: methyl-accepting chemotaxis protein [K03406]
* XACM_3123: methyl-accepting chemotaxis protein [K03406]
* XACM_3340: methyl-accepting chemotaxis protein [K03406]
* cheA (XACM_1934): Chemotaxis protein histidine kinase [K03407; EC 2.7.13.3]
* cheA (XACM_1951): chemotaxis protein CheA [K03407; EC 2.7.13.3]
* cheA3 (XACM_2806): chemotaxis histidine protein kinase [K03407; EC 2.7.13.3]
* cheW1 (XACM_1915): chemotaxis signal transduction protein [K03408]
* cheW (XACM_1937): chemotaxis signal transduction protein [K03408]
* cheW2 (XACM_2426): chemotaxis signal transduction protein [K03408]
* cheW3 (XACM_2808): chemotaxis signal transduction protein [K03408]
* cheY (XACM_1935): chemotaxis response regulator [K03413]
* cheY (XACM_1953): chemotaxis response regulator CheY [K03413]
* cheZ (XACM_1952): chemotaxis phosphatase CheZ [K03414]
* cheB (XACM_1257): chemotaxis response regulator protein-glutamate methylesterase [K03412; EC 3.1.1.61, 3.5.1.44]
* cheB (XACM_1910): chemotaxis-specific methylesterase [K03412; EC 3.1.1.61, 3.5.1.44]
* cheB2 (XACM_2811): chemotaxis-specific methylesterase [K03412; EC 3.1.1.61, 3.5.1.44]
* cheR4 (XACM_3622): methylase of chemotaxis methyl-accepting protein [K13924; EC 2.1.1.80, 3.1.1.61]
* XACM_2012: chemotaxis signal transduction protein [K03415]
* cheD (XACM_1911): chemoreceptor glutamine deamidase CheD [K03411; EC 3.5.1.44]
* cheR1 (XACM_1258): methylase of chemotaxis methyl-accepting protein [K00575; EC 2.1.1.80]
* cheR (XACM_1912): methylase of chemotaxis methyl-accepting protein [K00575; EC 2.1.1.80]
* cheR3 (XACM_2810): methylase of chemotaxis methyl-accepting protein [K00575; EC 2.1.1.80]
* fliG (XACM_1975): flagellar motor switch protein FliG [K02410]
* fliM (XACM_1969): flagellar motor switch protein FliM [K02416]
* fliN (XACM_1968): flagellar motor switch/type III secretory pathway protein FliN [K02417]
* motC (XACM_1940): flagellar motor protein [K02556]
* motA2 (XACM_3591): flagellar motor protein MotA [K02556]
* motB (XACM_1939): flagellar motor protein [K02557]
* motB (XACM_3592): flagellar motor protein MotB [K02557]
